One subsystem of EMBL GEMs Thalassospira xiamenensis M 5 DSM 17429, a genome-scale metabolic model of Thalassospira xiamenensis M 5 DSM 17429: 4 reactions and 3 genes.
The model file names no subsystems; reactions are grouped by the subsystem or pathway that their identifiers have in BiGG, VMH, KEGG or MetaCyc, so a group may be only a fragment of its pathway.

reaction | equation | compartment | EC | gene rule | PMID
4 amino 5 hydroxymethyl 2 methylpyrimidine synthetase | 5-amino-1-(5-phospho-D-ribosyl)imidazole + H2O => 4-Amino-5-hydroxymethyl-2-methylpyrimidine + Glycolaldehyde + 0.5 O2 + Phosphate | cytosol | - | WP_007089172.1 | -
Uroporphyrinogen methyltransferase | 2 S-Adenosyl-L-methionine + Uroporphyrinogen III => 2 S-Adenosyl-L-homocysteine + 2 H+ + Dihydrosirohydrochlorin | cytosol | 2.1.1.107 | WP_007088361.1 | -
Sirohydrochlorin dehydrogenase  NAD | NAD+ + Dihydrosirohydrochlorin => H+ + NADH + Sirohydrochlorin | cytosol | 1.3.1.76 | - | -
Sirohydrochlorin ferrochetalase | Fe2+ + Sirohydrochlorin => 2 H+ + Siroheme | cytosol | 4.99.1.4 | WP_007088387.1 | -

Subsystem: Coenzymes and prosthetic groups